Pantothenate and CoA biosynthesis - Paenarthrobacter sp. GOM3
KEGG pathway pago00770
Organism: Paenarthrobacter sp. GOM3 (Prokaryotes > Bacteria > Actinomycetota > Paenarthrobacter)
Projected from a reference pathway through KEGG orthologs, so not all of it need apply to this organism.
Class: Metabolism > Metabolism of cofactors and vitamins

Pantothenate biosynthesis, valine/L-aspartate => pantothenate (module M00119, complete in this genome):
1) L-Valine <=> 3-Methyl-2-oxobutanoic acid. L-Valine + 2-Oxoglutarate <=> 3-Methyl-2-oxobutanoic acid + L-Glutamate (R01214, EC 2.6.1.42). Catalysed by branched-chain amino acid aminotransferase: IRJ34_12555.
2) 3-Methyl-2-oxobutanoic acid => 2-Dehydropantoate. 5,10-Methylenetetrahydrofolate + 3-Methyl-2-oxobutanoic acid + H2O <=> Tetrahydrofolate + 2-Dehydropantoate (R01226, EC 2.1.2.11). Catalysed by 3-methyl-2-oxobutanoate hydroxymethyltransferase: panB (IRJ34_08665).
3) 2-Dehydropantoate <=> (R)-Pantoate. (R)-Pantoate + NADP+ <=> 2-Dehydropantoate + NADPH + H+ (R02472, EC 1.1.1.169). Catalysed by 2-dehydropantoate 2-reductase: IRJ34_17115.
4) New starting compound: L-Aspartate => beta-Alanine. L-Aspartate <=> beta-Alanine + CO2 (R00489, EC 4.1.1.11). Catalysed by aspartate 1-decarboxylase: IRJ34_18450.
5) (R)-Pantoate + beta-Alanine => Pantothenate. ATP + (R)-Pantoate + beta-Alanine <=> AMP + Diphosphate + Pantothenate (R02473, EC 6.3.2.1). Catalysed by pantoate--beta-alanine ligase: panC (IRJ34_00655).

Coenzyme A biosynthesis, pantothenate => CoA (module M00120, complete in this genome):
1) Pantothenate => D-4'-Phosphopantothenate. ATP + Pantothenate <=> ADP + D-4'-Phosphopantothenate (R03018, EC 2.7.1.33). Catalysed by type I pantothenate kinase: coaA (IRJ34_14530).
2) D-4'-Phosphopantothenate => (R)-4'-Phosphopantothenoyl-L-cysteine. CTP + D-4'-Phosphopantothenate + L-Cysteine <=> CMP + Diphosphate + (R)-4'-Phosphopantothenoyl-L-cysteine (R04231, EC 6.3.2.5). Catalysed by phosphopantothenoylcysteine decarboxylase / phosphopantothenate---cysteine ligase: coaBC (IRJ34_11400).
3) (R)-4'-Phosphopantothenoyl-L-cysteine => Pantetheine 4'-phosphate. (R)-4'-Phosphopantothenoyl-L-cysteine <=> Pantetheine 4'-phosphate + CO2 (R03269, EC 4.1.1.36). Catalysed by phosphopantothenoylcysteine decarboxylase / phosphopantothenate---cysteine ligase: coaBC.
4) Pantetheine 4'-phosphate <=> Dephospho-CoA. ATP + Pantetheine 4'-phosphate <=> Diphosphate + Dephospho-CoA (R03035, EC 2.7.7.3). Catalysed by pantetheine-phosphate adenylyltransferase: coaD (IRJ34_12425).
5) Dephospho-CoA => CoA. ATP + Dephospho-CoA <=> ADP + CoA (R00130, EC 2.7.1.24). Catalysed by dephospho-CoA kinase: coaE (IRJ34_10445).

Further reactions:
- 3-Aminopropanal => beta-Alanine. 3-Aminopropanal + NAD+ + H2O <=> beta-Alanine + NADH + H+ (R00904, EC 1.2.1.3). Catalysed by aldehyde dehydrogenase (NAD+): IRJ34_10225.
- CoA + Apo-[acyl-carrier protein] => Acyl-carrier protein + Adenosine 3',5'-bisphosphate. CoA + Apo-[acyl-carrier protein] <=> Adenosine 3',5'-bisphosphate + Acyl-carrier protein (R01625, EC 2.7.8.7, 2.7.8.-). Catalysed by holo-[acyl-carrier protein] synthase: IRJ34_14520; 4'-phosphopantetheinyl transferase: IRJ34_08150.
- Pyruvate => (S)-2-Acetolactate. (S)-2-Acetolactate + CO2 <=> 2 Pyruvate (R00226, EC 2.2.1.6). Catalysed by acetolactate synthase I/II/III large subunit: IRJ34_05165, IRJ34_12615; acetolactate synthase I/III small subunit: ilvN (IRJ34_12610).
- (S)-2-Acetolactate => (R)-2,3-Dihydroxy-3-methylbutanoate. (R)-2,3-Dihydroxy-3-methylbutanoate + NADP+ <=> (S)-2-Acetolactate + NADPH + H+ (R04439, EC 1.1.1.86). Catalysed by ketol-acid reductoisomerase: ilvC (IRJ34_12605).
- (R)-2,3-Dihydroxy-3-methylbutanoate => 3-Methyl-2-oxobutanoic acid. (R)-2,3-Dihydroxy-3-methylbutanoate <=> 3-Methyl-2-oxobutanoic acid + H2O (R04441, EC 4.2.1.9). Catalysed by dihydroxy-acid dehydratase: ilvD (IRJ34_01550), ilvD (IRJ34_12620).
- 5,6-Dihydrouracil => 3-Ureidopropionate. 5,6-Dihydrouracil + H2O <=> 3-Ureidopropionate (R02269, EC 3.5.2.2). Catalysed by dihydropyrimidinase: IRJ34_19805.
- 3-Ureidopropionate => beta-Alanine. 3-Ureidopropionate + H2O <=> beta-Alanine + CO2 + Ammonia (R00905, EC 3.5.1.6). Catalysed by beta-ureidopropionase / N-carbamoyl-L-amino-acid hydrolase: IRJ34_18490, IRJ34_19120.
- Pantetheine => Pantetheine 4'-phosphate. ATP + Pantetheine <=> ADP + Pantetheine 4'-phosphate (R02971, EC 2.7.1.33). Catalysed by type I pantothenate kinase: coaA.
- N-((R)-Pantothenoyl)-L-cysteine => (R)-4'-Phosphopantothenoyl-L-cysteine. ATP + N-((R)-Pantothenoyl)-L-cysteine <=> ADP + (R)-4'-Phosphopantothenoyl-L-cysteine (R04391, EC 2.7.1.33). Catalysed by type I pantothenate kinase: coaA.

Modules complete in this genome:
- Valine/isoleucine biosynthesis, pyruvate => valine / 2-oxobutanoate => isoleucine (M00019)
- Pantothenate biosynthesis, valine/L-aspartate => pantothenate (M00119)
- Coenzyme A biosynthesis, pantothenate => CoA (M00120)
